Tetrahydrofolate biosynthesis in Laodelphax striatellus

Class: Cofactor biosynthesis. Proteins placed by automatic annotation (unreviewed entries).

Sub-pathway: 5,6,7,8-tetrahydrofolate from 7,8-dihydrofolate
Step 1 of 1: dihydrofolate reductase (EC 1.5.1.3). Genes: LSTR_LSTR011327 (A0A482WG50)
  (6S)-5,6,7,8-tetrahydrofolate + NADP(+) = 7,8-dihydrofolate + NADPH + H(+) [RHEA:15009]
